# Protein biosynthesis > translation elongation > eEF2 mRNA-translocation factor activity > regulatory eEF2 diphthamide-modification

Organism: Malus domestica
Source: MapMan bin assignment (PLAZA 5.0)

Protein biosynthesis > translation elongation > eEF2 mRNA-translocation factor activity > regulatory eEF2 diphthamide-modification > diphthamide biosynthesis protein (DPH1) (1):
- MD04G1037900

Protein biosynthesis > translation elongation > eEF2 mRNA-translocation factor activity > regulatory eEF2 diphthamide-modification > diphthamide biosynthesis protein (DPH2) (1):
- MD04G1048400

Protein biosynthesis > translation elongation > eEF2 mRNA-translocation factor activity > regulatory eEF2 diphthamide-modification > diphthamide biosynthesis chaperone (DPH3) (5):
MD03G1158900, MD14G1041500, MD11G1174300, MD02G1202900, MD05G1072900

Protein biosynthesis > translation elongation > eEF2 mRNA-translocation factor activity > regulatory eEF2 diphthamide-modification > diphthamide biosynthesis co-chaperone (DPH4) (2):
MD08G1103500, MD15G1084800

Protein biosynthesis > translation elongation > eEF2 mRNA-translocation factor activity > regulatory eEF2 diphthamide-modification > diphthine methyl ester synthase (DPH5) (2):
- MD08G1014100
- MD15G1013600

Protein biosynthesis > translation elongation > eEF2 mRNA-translocation factor activity > regulatory eEF2 diphthamide-modification > diphthamide synthetase (DPH6) (1):
MD04G1230700

Protein biosynthesis > translation elongation > eEF2 mRNA-translocation factor activity > regulatory eEF2 diphthamide-modification > diphthine amidation accessory protein (DPH7) (2):
- MD06G1171600
- MD06G1171300

Identifier: 17.5.2.2
Parent bin: Protein biosynthesis > translation elongation > eEF2 mRNA-translocation factor activity
Child terms with annotated genes: Protein biosynthesis > translation elongation > eEF2 mRNA-translocation factor activity > regulatory eEF2 diphthamide-modification > diphthamide biosynthesis protein (DPH1) (1); Protein biosynthesis > translation elongation > eEF2 mRNA-translocation factor activity > regulatory eEF2 diphthamide-modification > diphthamide biosynthesis protein (DPH2) (1); Protein biosynthesis > translation elongation > eEF2 mRNA-translocation factor activity > regulatory eEF2 diphthamide-modification > diphthamide biosynthesis chaperone (DPH3) (5); Protein biosynthesis > translation elongation > eEF2 mRNA-translocation factor activity > regulatory eEF2 diphthamide-modification > diphthamide biosynthesis co-chaperone (DPH4) (2); Protein biosynthesis > translation elongation > eEF2 mRNA-translocation factor activity > regulatory eEF2 diphthamide-modification > diphthine methyl ester synthase (DPH5) (2); Protein biosynthesis > translation elongation > eEF2 mRNA-translocation factor activity > regulatory eEF2 diphthamide-modification > diphthamide synthetase (DPH6) (1); Protein biosynthesis > translation elongation > eEF2 mRNA-translocation factor activity > regulatory eEF2 diphthamide-modification > diphthine amidation accessory protein (DPH7) (2)
